Pathway: Folate biosynthesis - Shewanella vesiculosa
KEGG pathway svm00790
Organism: Shewanella vesiculosa (Prokaryotes > Bacteria > other Gammaproteobacteria > Shewanella)
Projected from a reference pathway through KEGG orthologs, so not all of it need apply to this organism.
Class: Metabolism > Metabolism of cofactors and vitamins

Tetrahydrofolate biosynthesis, GTP => THF (module M00126, complete in this genome):
Step 1: GTP => Formamidopyrimidine nucleoside triphosphate. GTP + H2O <=> Formamidopyrimidine nucleoside triphosphate (R00428, EC 3.5.4.16). Catalysed by GTP cyclohydrolase IA: folE (KDH10_002309), folE (KDH10_003316).
Step 2: Formamidopyrimidine nucleoside triphosphate => 2,5-Diaminopyrimidine nucleoside triphosphate. Formamidopyrimidine nucleoside triphosphate + H2O <=> 2,5-Diaminopyrimidine nucleoside triphosphate + Formate (R05046, EC 3.5.4.16). Catalysed by GTP cyclohydrolase IA: folE.
Step 3: 2,5-Diaminopyrimidine nucleoside triphosphate <=> 2,5-Diamino-6-(5'-triphosphoryl-3',4'-trihydroxy-2'-oxopentyl)-amino-4-oxopyrimidine (R05048, EC 3.5.4.16). Catalysed by GTP cyclohydrolase IA: folE.
Step 4: 2,5-Diamino-6-(5'-triphosphoryl-3',4'-trihydroxy-2'-oxopentyl)-amino-4-oxopyrimidine => 7,8-Dihydroneopterin 3'-triphosphate. 7,8-Dihydroneopterin 3'-triphosphate + H2O <=> 2,5-Diamino-6-(5'-triphosphoryl-3',4'-trihydroxy-2'-oxopentyl)-amino-4-oxopyrimidine (R04639, EC 3.5.4.16). Catalysed by GTP cyclohydrolase IA: folE.
Step 5: 7,8-Dihydroneopterin 3'-triphosphate => Dihydroneopterin phosphate. Reaction R04638. No gene is listed for this step.
Step 6: Dihydroneopterin phosphate => 7,8-Dihydroneopterin. Reaction R04621. No gene is listed for this step.
- Alternative to steps 5-6: 7,8-Dihydroneopterin 3'-triphosphate => 7,8-Dihydroneopterin. 7,8-Dihydroneopterin 3'-triphosphate + 3 H2O <=> 7,8-Dihydroneopterin + 3 Orthophosphate (R04620, EC 3.1.3.1). Catalysed by alkaline phosphatase: KDH10_002484, KDH10_000409, KDH10_000410; alkaline phosphatase D: KDH10_003551.
Step 7: 7,8-Dihydroneopterin => 6-(Hydroxymethyl)-7,8-dihydropterin. 7,8-Dihydroneopterin <=> Glycolaldehyde + 6-(Hydroxymethyl)-7,8-dihydropterin (R03504, EC 4.1.2.25). Catalysed by 7,8-dihydroneopterin aldolase/epimerase/oxygenase: folB (KDH10_004062).
Step 8: 6-(Hydroxymethyl)-7,8-dihydropterin => 6-Hydroxymethyl-7,8-dihydropterin diphosphate. ATP + 6-(Hydroxymethyl)-7,8-dihydropterin <=> AMP + 6-Hydroxymethyl-7,8-dihydropterin diphosphate (R03503, EC 2.7.6.3). Catalysed by 2-amino-4-hydroxy-6-hydroxymethyldihydropteridine diphosphokinase: folK (KDH10_003790), folK (KDH10_004063).
Step 9: From the product of step 7: 6-(Hydroxymethyl)-7,8-dihydropterin => Dihydropteroate. 6-(Hydroxymethyl)-7,8-dihydropterin + 4-Aminobenzoate <=> Dihydropteroate + H2O (R03066, EC 2.5.1.15). Catalysed by dihydropteroate synthase: folP (KDH10_001988).
Step 10: From the product of step 8: 6-Hydroxymethyl-7,8-dihydropterin diphosphate => Dihydropteroate. 6-Hydroxymethyl-7,8-dihydropterin diphosphate + 4-Aminobenzoate <=> Diphosphate + Dihydropteroate (R03067, EC 2.5.1.15). Catalysed by dihydropteroate synthase: folP.
Step 11: Dihydropteroate => Dihydrofolate. ATP + Dihydropteroate + L-Glutamate <=> ADP + Orthophosphate + Dihydrofolate (R02237, EC 6.3.2.12, 6.3.2.17). Catalysed by dihydrofolate synthase / folylpolyglutamate synthase: folC (KDH10_001470).
Step 12: Dihydrofolate <=> Tetrahydrofolate. Tetrahydrofolate + NAD+ <=> Dihydrofolate + NADH + H+ (R00936, EC 1.5.1.3). Catalysed by dihydrofolate reductase: folA (KDH10_003975); dihydromonapterin reductase / dihydrofolate reductase: folM (KDH10_002308). Alternatively: Tetrahydrofolate + NADP+ <=> Dihydrofolate + NADPH + H+ (R00939, EC 1.5.1.3). Catalysed by dihydrofolate reductase: folA; dihydromonapterin reductase / dihydrofolate reductase: folM.

PreQ1 biosynthesis, GTP => 7-Aminomethyl-7-deazaguanine (module M00988, partly present):
Step 1: GTP => Formamidopyrimidine nucleoside triphosphate. Reaction R00428 (folE), as in step 1 of module M00126.
Step 2: Formamidopyrimidine nucleoside triphosphate => 2,5-Diaminopyrimidine nucleoside triphosphate. Reaction R05046 (folE), as in step 2 of module M00126.
Step 3: 2,5-Diaminopyrimidine nucleoside triphosphate => 2,5-Diamino-6-(5'-triphosphoryl-3',4'-trihydroxy-2'-oxopentyl)-amino-4-oxopyrimidine. Reaction R05048 (folE), as in step 3 of module M00126.
Step 4: 2,5-Diamino-6-(5'-triphosphoryl-3',4'-trihydroxy-2'-oxopentyl)-amino-4-oxopyrimidine => 7,8-Dihydroneopterin 3'-triphosphate. Reaction R04639 (folE), as in step 4 of module M00126.
Step 5: 7,8-Dihydroneopterin 3'-triphosphate => 6-Carboxy-5,6,7,8-tetrahydropterin. Reaction R09959. No gene is listed for this step.
Step 6: 6-Carboxy-5,6,7,8-tetrahydropterin => 7-Carboxy-7-carbaguanine. 6-Carboxy-5,6,7,8-tetrahydropterin <=> 7-Carboxy-7-carbaguanine + Ammonia (R10002, EC 4.3.99.3). Catalysed by 7-carboxy-7-deazaguanine synthase: queE (KDH10_000845).
Step 7: 7-Carboxy-7-carbaguanine => 7-Cyano-7-carbaguanine. 2 ATP + Ammonia + 7-Carboxy-7-carbaguanine <=> 2 AMP + 2 Diphosphate + 7-Cyano-7-carbaguanine (R09978, EC 6.3.4.20). Catalysed by 7-cyano-7-deazaguanine synthase: queC (KDH10_000844).
Step 8: 7-Cyano-7-carbaguanine => 7-Aminomethyl-7-carbaguanine. 7-Aminomethyl-7-carbaguanine + 2 NADP+ <=> 7-Cyano-7-carbaguanine + 2 NADPH + 2 H+ (R07605, EC 1.7.1.13). Catalysed by 7-cyano-7-deazaguanine reductase: queF (KDH10_001673).

Molybdenum cofactor biosynthesis, GTP => molybdenum cofactor (module M00880, partly present):
Step 1: GTP => (8S)-3',8-Cyclo-7,8-dihydroguanosine 5'-triphosphate. Reaction R09394. No gene is listed for this step.
Step 2: (8S)-3',8-Cyclo-7,8-dihydroguanosine 5'-triphosphate => Precursor Z. (8S)-3',8-Cyclo-7,8-dihydroguanosine 5'-triphosphate + H2O <=> Precursor Z + Diphosphate (R11372, EC 4.6.1.17). Catalysed by cyclic pyranopterin monophosphate synthase: moaC (KDH10_002968).
Step 3: Precursor Z => Molybdopterin. Precursor Z + 2 Thiocarboxy-[sulfur-carrier protein] <=> Molybdopterin + 2 Sulfur-carrier protein (R09395, EC 2.8.1.12). Catalysed by molybdopterin synthase catalytic subunit: moaE (KDH10_002966).
Step 4: Molybdopterin => Adenylated molybdopterin. ATP + Molybdopterin <=> Diphosphate + Adenylated molybdopterin (R09726, EC 2.7.7.75). Catalysed by molybdopterin adenylyltransferase: mog (KDH10_003140).
Step 5: Adenylated molybdopterin => Molybdoenzyme molybdenum cofactor. Adenylated molybdopterin + Molybdate <=> Molybdoenzyme molybdenum cofactor + AMP + H2O (R09735, EC 2.10.1.1). Catalysed by molybdopterin molybdotransferase: KDH10_003194.

Further reactions:
- GTP => 2,5-Diamino-6-(5-phospho-D-ribosylamino)pyrimidin-4(3H)-one. GTP + 4 H2O <=> Formate + 2,5-Diamino-6-(5-phospho-D-ribosylamino)pyrimidin-4(3H)-one + 2 Orthophosphate (R00425, EC 3.5.4.25). Catalysed by GTP cyclohydrolase II: ribA (KDH10_001395).
- 7,8-Dihydroneopterin 3'-triphosphate <=> 7,8-Dihydromonapterin 3'-triphosphate (R11082, EC 5.1.99.7). Catalysed by D-erythro-7,8-dihydroneopterin triphosphate epimerase: folX (KDH10_002310), folX (KDH10_000395).
- 7,8-Dihydroneopterin => 7,8-Dihydroxanthopterin. 7,8-Dihydroneopterin + Oxygen <=> 7,8-Dihydroxanthopterin + Formate + Glycolaldehyde (R11037, EC 1.13.11.81). Catalysed by 7,8-dihydroneopterin aldolase/epimerase/oxygenase: folB.
- 7,8-Dihydroneopterin <=> 7,8-Dihydromonapterin (R11073, EC 5.1.99.8). Catalysed by 7,8-dihydroneopterin aldolase/epimerase/oxygenase: folB.
- 7,8-Dihydromonapterin => 5,6,7,8-Tetrahydromonapterin. 5,6,7,8-Tetrahydromonapterin + NADP+ <=> 7,8-Dihydromonapterin + NADPH + H+ (R11019, EC 1.5.1.50). Catalysed by dihydromonapterin reductase / dihydrofolate reductase: folM.
- Dihydrofolate <=> Folate. Dihydrofolate + NAD+ <=> Folate + NADH + H+ (R02235, EC 1.5.1.3). Catalysed by dihydrofolate reductase: folA.
- Folate => Tetrahydrofolate. Tetrahydrofolate + 2 NAD+ <=> Folate + 2 NADH + 2 H+ (R00937, EC 1.5.1.3). Catalysed by dihydrofolate reductase: folA.
- Tetrahydrofolate <=> THF-L-glutamate. ATP + Tetrahydrofolate + L-Glutamate <=> ADP + Orthophosphate + THF-L-glutamate (R00942, EC 6.3.2.17). Catalysed by dihydrofolate synthase / folylpolyglutamate synthase: folC.
- Folate => Tetrahydrofolate. Tetrahydrofolate + 2 NADP+ <=> Folate + 2 NADPH + 2 H+ (R00940, EC 1.5.1.3). Catalysed by dihydrofolate reductase: folA.
- Dihydrofolate <=> Folate. Dihydrofolate + NADP+ <=> Folate + NADPH + H+ (R02236, EC 1.5.1.3). Catalysed by dihydrofolate reductase: folA.
- Tetrahydrobiopterin => 4a-Hydroxytetrahydrobiopterin. L-Phenylalanine + Tetrahydrobiopterin + Oxygen <=> L-Tyrosine + 4a-Hydroxytetrahydrobiopterin (R07211, EC 1.14.16.1). Catalysed by phenylalanine-4-hydroxylase: KDH10_001544.
- 4a-Hydroxytetrahydrobiopterin => Dihydrobiopterin. 4a-Hydroxytetrahydrobiopterin <=> Dihydrobiopterin + H2O (R04734, EC 4.2.1.96). Catalysed by 4a-hydroxytetrahydrobiopterin dehydratase: KDH10_001543.
- 7,8-Dihydrobiopterin => Tetrahydrobiopterin. Tetrahydrobiopterin + NADP+ <=> 7,8-Dihydrobiopterin + NADPH + H+ (R11765, EC 1.5.1.3). Catalysed by dihydrofolate reductase: folA.
- Molybdoenzyme molybdenum cofactor => Guanylyl molybdenum cofactor. Molybdoenzyme molybdenum cofactor + GTP <=> Guanylyl molybdenum cofactor + Diphosphate (R11581, EC 2.7.7.77). Catalysed by molybdenum cofactor guanylyltransferase: mobA (KDH10_003195).
- Molybdoenzyme molybdenum cofactor => Cytidylyl molybdenum cofactor. Molybdoenzyme molybdenum cofactor + CTP <=> Cytidylyl molybdenum cofactor + Diphosphate (R11582, EC 2.7.7.76). Catalysed by molybdenum cofactor cytidylyltransferase: KDH10_001458.
- Chorismate => 4-Amino-4-deoxychorismate. Chorismate + L-Glutamine <=> 4-Amino-4-deoxychorismate + L-Glutamate (R01716, EC 2.6.1.85). Catalysed by para-aminobenzoate synthetase component II: KDH10_003764; para-aminobenzoate synthetase component I: pabB (KDH10_001125).
- 4-Amino-4-deoxychorismate => 4-Aminobenzoate. 4-Amino-4-deoxychorismate <=> 4-Aminobenzoate + Pyruvate (R05553, EC 4.1.3.38). Catalysed by 4-amino-4-deoxychorismate lyase: pabC (KDH10_000696).
- THF-polyglutamate <=> THF-polyglutamate. ATP + THF-polyglutamate(n) + L-Glutamate <=> ADP + Orthophosphate + THF-polyglutamate(n+1) (R04241, EC 6.3.2.17). Catalysed by dihydrofolate synthase / folylpolyglutamate synthase: folC.

Compounds on the reference map, across all species:
GTP; Tetrahydrofolate; 5-Phospho-alpha-D-ribose 1-diphosphate; 4-Hydroxybenzoate; Chorismate; Glycolaldehyde; Dihydrobiopterin; Tetrahydrobiopterin; Dihydrofolate; Folate; 4-Aminobenzoate; Sepiapterin; Dihydropteroate; 5,6,7,8-Tetrahydromethanopterin; 6-(Hydroxymethyl)-7,8-dihydropterin; 2,5-Diamino-6-(5-phospho-D-ribosylamino)pyrimidin-4(3H)-one; Pyrimidodiazepine; 7,8-Dihydrobiopterin; THF-polyglutamate; 6-Pyruvoyltetrahydropterin; 6-Lactoyl-5,6,7,8-tetrahydropterin; 6-Hydroxymethyl-7,8-dihydropterin diphosphate; 7,8-Dihydroneopterin; 7,8-Dihydroneopterin 3'-triphosphate; Formamidopyrimidine nucleoside triphosphate; 2,5-Diaminopyrimidine nucleoside triphosphate; Molybdopterin; Dihydroneopterin phosphate; Neopterin; 7,8-Dihydromethanopterin; 2,5-Diamino-6-(5'-triphosphoryl-3',4'-trihydroxy-2'-oxopentyl)-amino-4-oxopyrimidine; Biopterin; THF-L-glutamate; 4-Amino-4-deoxychorismate; 4a-Hydroxytetrahydrobiopterin; 7-Cyano-7-carbaguanine; 7-Aminomethyl-7-carbaguanine; Molybdoenzyme molybdenum cofactor; Precursor Z; Tetrahydrosarcinapterin; Adenylated molybdopterin; Guanylyl molybdenum cofactor; 6-Carboxy-5,6,7,8-tetrahydropterin; 7-Carboxy-7-carbaguanine; L-threo-Tetrahydrobiopterin; 4-(beta-D-Ribofuranosyl)aniline 5'-phosphate; N-[(7,8-Dihydropterin-6-yl)methyl]-4-(beta-D-ribofuranosyl)aniline 5'-phosphate; 7,8-Dihydroneopterin 2'-phosphate; 7,8-Dihydroneopterin 2',3'-cyclic phosphate; 5,6,7,8-Tetrahydromonapterin; 7,8-Dihydromonapterin; 7,8-Dihydroxanthopterin; 7,8-Dihydromonapterin 3'-triphosphate; 4-(beta-D-Ribofuranosyl)phenol 5'-phosphate; (8S)-3',8-Cyclo-7,8-dihydroguanosine 5'-triphosphate; Cytidylyl molybdenum cofactor; Thio-molybdenum cofactor; 6-(1'-Hydroxy-2'-oxopropyl)-tetrahydropterin

Modules complete in this genome:
- Tetrahydrofolate biosynthesis, GTP => THF (M00126)

Related pathways:
- Purine metabolism; Benzoate degradation; Phenylalanine, tyrosine and tryptophan biosynthesis; One carbon pool by folate; Methane metabolism
